# Lipid metabolism > lipid trafficking > endoplasmic reticulum-plastid lipid transfer > TGD lipid importer complex > substrate binding component TGD2

Organism: Triticum aestivum
Source: MapMan bin assignment (PLAZA 5.0)

Genes assigned to this bin (5):
LOC123102184, LOC123110350, LOC123119372, LOC123158426, LOC123167004

Identifier: 5.8.2.2.2
Parent bin: Lipid metabolism > lipid trafficking > endoplasmic reticulum-plastid lipid transfer > TGD lipid importer complex
